Organism: Kalanchoe laxiflora
Source: PlantRegMap (part 1 of 3)
Method: promoter scan with the factor's binding motif, no further support

Genes with the motif in their promoter (5251):
Kaladp0001s0014, Kaladp0001s0020, Kaladp0001s0023, Kaladp0001s0025, Kaladp0001s0037, Kaladp0001s0073, Kaladp0001s0082, Kaladp0001s0086, Kaladp0001s0091, Kaladp0001s0098, Kaladp0001s0100, Kaladp0001s0107, Kaladp0001s0110, Kaladp0001s0116, Kaladp0001s0117, Kaladp0001s0121, Kaladp0001s0135, Kaladp0001s0139, Kaladp0001s0143, Kaladp0001s0152, Kaladp0001s0153, Kaladp0001s0155, Kaladp0001s0159, Kaladp0001s0165, Kaladp0001s0166,
Kaladp0001s0169, Kaladp0001s0176, Kaladp0001s0182, Kaladp0001s0184, Kaladp0001s0193, Kaladp0001s0196, Kaladp0001s0197, Kaladp0001s0210, Kaladp0001s0212, Kaladp0001s0213, Kaladp0001s0216, Kaladp0001s0217, Kaladp0001s0218, Kaladp0001s0225, Kaladp0001s0226, Kaladp0001s0230, Kaladp0001s0264, Kaladp0001s0269, Kaladp0001s0273, Kaladp0001s0279, Kaladp0001s0299, Kaladp0001s0302, Kaladp0001s0316, Kaladp0001s0318, Kaladp0001s0328,
Kaladp0001s0330, Kaladp0002s0022, Kaladp0002s0024, Kaladp0002s0030, Kaladp0002s0038, Kaladp0002s0044, Kaladp0002s0045, Kaladp0002s0046, Kaladp0002s0067, Kaladp0002s0070, Kaladp0002s0071, Kaladp0002s0079, Kaladp0002s0083, Kaladp0002s0084, Kaladp0002s0087, Kaladp0002s0096, Kaladp0002s0105, Kaladp0002s0108, Kaladp0002s0109, Kaladp0003s0014, Kaladp0003s0021, Kaladp0003s0023, Kaladp0003s0039, Kaladp0003s0045, Kaladp0003s0046,
Kaladp0003s0049, Kaladp0003s0059, Kaladp0003s0060, Kaladp0003s0065, Kaladp0003s0066, Kaladp0003s0077, Kaladp0003s0084, Kaladp0003s0088, Kaladp0003s0098, Kaladp0003s0101, Kaladp0003s0108, Kaladp0003s0112, Kaladp0003s0114, Kaladp0003s0119, Kaladp0003s0120, Kaladp0003s0122, Kaladp0003s0124, Kaladp0003s0128, Kaladp0003s0129, Kaladp0003s0131, Kaladp0003s0135, Kaladp0003s0140, Kaladp0003s0152, Kaladp0003s0153, Kaladp0003s0160,
Kaladp0003s0163, Kaladp0003s0164, Kaladp0003s0165, Kaladp0003s0168, Kaladp0004s0004, Kaladp0004s0005, Kaladp0004s0007, Kaladp0004s0008, Kaladp0004s0014, Kaladp0004s0015, Kaladp0004s0020, Kaladp0004s0021, Kaladp0005s0003, Kaladp0005s0037, Kaladp0005s0043, Kaladp0005s0059, Kaladp0005s0062, Kaladp0006s0003, Kaladp0006s0005, Kaladp0006s0008, Kaladp0006s0009, Kaladp0006s0014, Kaladp0006s0023, Kaladp0006s0033, Kaladp0006s0038,
Kaladp0006s0039, Kaladp0006s0043, Kaladp0006s0044, Kaladp0006s0049, Kaladp0006s0050, Kaladp0006s0052, Kaladp0006s0056, Kaladp0006s0060, Kaladp0006s0061, Kaladp0006s0101, Kaladp0006s0107, Kaladp0006s0109, Kaladp0006s0111, Kaladp0006s0122, Kaladp0006s0127, Kaladp0007s0001, Kaladp0007s0017, Kaladp0007s0034, Kaladp0007s0035, Kaladp0007s0037, Kaladp0007s0039, Kaladp0007s0048, Kaladp0007s0051, Kaladp0007s0053, Kaladp0007s0059,
Kaladp0007s0061, Kaladp0007s0062, Kaladp0007s0066, Kaladp0007s0070, Kaladp0007s0086, Kaladp0008s0001, Kaladp0008s0033, Kaladp0008s0034, Kaladp0008s0035, Kaladp0008s0043, Kaladp0008s0063, Kaladp0008s0066, Kaladp0008s0071, Kaladp0008s0082, Kaladp0008s0089, Kaladp0008s0093, Kaladp0008s0104, Kaladp0008s0111, Kaladp0008s0113, Kaladp0008s0118, Kaladp0008s0121, Kaladp0008s0134, Kaladp0008s0138, Kaladp0008s0160, Kaladp0008s0180,
Kaladp0008s0183, Kaladp0008s0196, Kaladp0008s0198, Kaladp0008s0199, Kaladp0008s0203, Kaladp0008s0204, Kaladp0008s0218, Kaladp0008s0220, Kaladp0008s0221, Kaladp0008s0223, Kaladp0008s0236, Kaladp0008s0241, Kaladp0008s0242, Kaladp0008s0244, Kaladp0008s0254, Kaladp0008s0274, Kaladp0008s0275, Kaladp0008s0288, Kaladp0008s0290, Kaladp0008s0291, Kaladp0008s0295, Kaladp0008s0301, Kaladp0008s0305, Kaladp0008s0313, Kaladp0008s0325,
Kaladp0008s0331, Kaladp0008s0333, Kaladp0008s0336, Kaladp0008s0339, Kaladp0008s0342, Kaladp0008s0349, Kaladp0008s0394, Kaladp0008s0397, Kaladp0008s0402, Kaladp0008s0403, Kaladp0008s0406, Kaladp0008s0407, Kaladp0008s0409, Kaladp0008s0414, Kaladp0008s0421, Kaladp0008s0422, Kaladp0008s0423, Kaladp0008s0424, Kaladp0008s0426, Kaladp0008s0430, Kaladp0008s0431, Kaladp0008s0440, Kaladp0008s0464, Kaladp0008s0473, Kaladp0008s0476,
Kaladp0008s0495, Kaladp0008s0501, Kaladp0008s0507, Kaladp0008s0508, Kaladp0008s0509, Kaladp0008s0517, Kaladp0008s0518, Kaladp0008s0522, Kaladp0008s0528, Kaladp0008s0529, Kaladp0008s0530, Kaladp0008s0533, Kaladp0008s0537, Kaladp0008s0538, Kaladp0008s0539, Kaladp0008s0540, Kaladp0008s0550, Kaladp0008s0551, Kaladp0008s0553, Kaladp0008s0559, Kaladp0008s0564, Kaladp0008s0565, Kaladp0008s0567, Kaladp0008s0568, Kaladp0008s0570,
Kaladp0008s0571, Kaladp0008s0587, Kaladp0008s0590, Kaladp0008s0604, Kaladp0008s0606, Kaladp0008s0631, Kaladp0008s0636, Kaladp0008s0654, Kaladp0008s0656, Kaladp0008s0657, Kaladp0008s0660, Kaladp0008s0662, Kaladp0008s0663, Kaladp0008s0665, Kaladp0008s0666, Kaladp0008s0667, Kaladp0008s0676, Kaladp0008s0679, Kaladp0008s0694, Kaladp0008s0701, Kaladp0008s0705, Kaladp0008s0707, Kaladp0008s0708, Kaladp0008s0723, Kaladp0008s0733,
Kaladp0008s0734, Kaladp0008s0735, Kaladp0008s0737, Kaladp0008s0739, Kaladp0008s0749, Kaladp0008s0751, Kaladp0008s0752, Kaladp0008s0754, Kaladp0008s0755, Kaladp0008s0762, Kaladp0008s0763, Kaladp0008s0766, Kaladp0008s0772, Kaladp0008s0773, Kaladp0008s0785, Kaladp0008s0786, Kaladp0008s0794, Kaladp0008s0797, Kaladp0008s0801, Kaladp0008s0802, Kaladp0008s0810, Kaladp0008s0813, Kaladp0008s0814, Kaladp0008s0815, Kaladp0008s0826,
Kaladp0008s0827, Kaladp0008s0836, Kaladp0008s0847, Kaladp0008s0848, Kaladp0008s0849, Kaladp0008s0852, Kaladp0008s0854, Kaladp0008s0856, Kaladp0008s0858, Kaladp0008s0862, Kaladp0008s0865, Kaladp0008s0876, Kaladp0008s0877, Kaladp0008s0882, Kaladp0008s0892, Kaladp0008s0893, Kaladp0008s0899, Kaladp0008s0901, Kaladp0008s0902, Kaladp0008s0908, Kaladp0008s0912, Kaladp0008s0921, Kaladp0009s0018, Kaladp0009s0019, Kaladp0009s0022,
Kaladp0009s0023, Kaladp0009s0025, Kaladp0009s0027, Kaladp0009s0035, Kaladp0009s0043, Kaladp0009s0047, Kaladp0009s0061, Kaladp0009s0062, Kaladp0009s0065, Kaladp0009s0068, Kaladp0009s0069, Kaladp0009s0071, Kaladp0009s0075, Kaladp0009s0078, Kaladp0009s0082, Kaladp0010s0021, Kaladp0010s0023, Kaladp0010s0024, Kaladp0010s0025, Kaladp0010s0026, Kaladp0010s0046, Kaladp0010s0050, Kaladp0010s0052, Kaladp0010s0055, Kaladp0010s0057,
Kaladp0010s0058, Kaladp0010s0061, Kaladp0010s0065, Kaladp0010s0066, Kaladp0010s0070, Kaladp0010s0071, Kaladp0010s0082, Kaladp0010s0085, Kaladp0010s0089, Kaladp0010s0092, Kaladp0010s0093, Kaladp0010s0110, Kaladp0010s0119, Kaladp0010s0121, Kaladp0010s0142, Kaladp0010s0146, Kaladp0010s0147, Kaladp0010s0148, Kaladp0010s0150, Kaladp0010s0166, Kaladp0010s0167, Kaladp0010s0169, Kaladp0010s0171, Kaladp0010s0172, Kaladp0010s0178,
Kaladp0010s0179, Kaladp0010s0180, Kaladp0010s0182, Kaladp0010s0187, Kaladp0010s0202, Kaladp0010s0203, Kaladp0010s0206, Kaladp0010s0226, Kaladp0011s0001, Kaladp0011s0004, Kaladp0011s0007, Kaladp0011s0008, Kaladp0011s0021, Kaladp0011s0030, Kaladp0011s0035, Kaladp0011s0039, Kaladp0011s0054, Kaladp0011s0056, Kaladp0011s0065, Kaladp0011s0066, Kaladp0011s0067, Kaladp0011s0068, Kaladp0011s0069, Kaladp0011s0085, Kaladp0011s0089,
Kaladp0011s0105, Kaladp0011s0112, Kaladp0011s0113, Kaladp0011s0115, Kaladp0011s0118, Kaladp0011s0121, Kaladp0011s0123, Kaladp0011s0125, Kaladp0011s0126, Kaladp0011s0128, Kaladp0011s0129, Kaladp0011s0141, Kaladp0011s0142, Kaladp0011s0157, Kaladp0011s0163, Kaladp0011s0164, Kaladp0011s0165, Kaladp0011s0170, Kaladp0011s0171, Kaladp0011s0189, Kaladp0011s0190, Kaladp0011s0206, Kaladp0011s0213, Kaladp0011s0217, Kaladp0011s0228,
Kaladp0011s0236, Kaladp0011s0238, Kaladp0011s0245, Kaladp0011s0253, Kaladp0011s0255, Kaladp0011s0261, Kaladp0011s0267, Kaladp0011s0269, Kaladp0011s0272, Kaladp0011s0280, Kaladp0011s0289, Kaladp0011s0291, Kaladp0011s0294, Kaladp0011s0305, Kaladp0011s0323, Kaladp0011s0330, Kaladp0011s0331, Kaladp0011s0336, Kaladp0011s0342, Kaladp0011s0349, Kaladp0011s0353, Kaladp0011s0354, Kaladp0011s0364, Kaladp0011s0369, Kaladp0011s0376,
Kaladp0011s0377, Kaladp0011s0392, Kaladp0011s0394, Kaladp0011s0395, Kaladp0011s0410, Kaladp0011s0415, Kaladp0011s0420, Kaladp0011s0421, Kaladp0011s0424, Kaladp0011s0433, Kaladp0011s0434, Kaladp0011s0435, Kaladp0011s0436, Kaladp0011s0437, Kaladp0011s0442, Kaladp0011s0444, Kaladp0011s0445, Kaladp0011s0447, Kaladp0011s0451, Kaladp0011s0452, Kaladp0011s0457, Kaladp0011s0478, Kaladp0011s0479, Kaladp0011s0483, Kaladp0011s0485,
Kaladp0011s0487, Kaladp0011s0488, Kaladp0011s0502, Kaladp0011s0504, Kaladp0011s0508, Kaladp0011s0516, Kaladp0011s0521, Kaladp0011s0523, Kaladp0011s0534, Kaladp0011s0572, Kaladp0011s0576, Kaladp0011s0582, Kaladp0011s0583, Kaladp0011s0584, Kaladp0011s0605, Kaladp0011s0606, Kaladp0011s0612, Kaladp0011s0633, Kaladp0011s0640, Kaladp0011s0642, Kaladp0011s0644, Kaladp0011s0645, Kaladp0011s0649, Kaladp0011s0651, Kaladp0011s0662,
Kaladp0011s0665, Kaladp0011s0669, Kaladp0011s0678, Kaladp0011s0692, Kaladp0011s0699, Kaladp0011s0700, Kaladp0011s0702, Kaladp0011s0713, Kaladp0011s0723, Kaladp0011s0724, Kaladp0011s0725, Kaladp0011s0736, Kaladp0011s0748, Kaladp0011s0753, Kaladp0011s0762, Kaladp0011s0764, Kaladp0011s0768, Kaladp0011s0772, Kaladp0011s0784, Kaladp0011s0791, Kaladp0011s0793, Kaladp0011s0795, Kaladp0011s0796, Kaladp0011s0797, Kaladp0011s0798,
Kaladp0011s0808, Kaladp0011s0810, Kaladp0011s0813, Kaladp0011s0818, Kaladp0011s0825, Kaladp0011s0834, Kaladp0011s0837, Kaladp0011s0839, Kaladp0011s0843, Kaladp0011s0847, Kaladp0011s0856, Kaladp0011s0858, Kaladp0011s0859, Kaladp0011s0862, Kaladp0011s0868, Kaladp0011s0872, Kaladp0011s0873, Kaladp0011s0877, Kaladp0011s0887, Kaladp0011s0889, Kaladp0011s0892, Kaladp0011s0896, Kaladp0011s0907, Kaladp0011s0913, Kaladp0011s0921,
Kaladp0011s0923, Kaladp0011s0927, Kaladp0011s0929, Kaladp0011s0943, Kaladp0011s0953, Kaladp0011s0958, Kaladp0011s0959, Kaladp0011s0962, Kaladp0011s0986, Kaladp0011s0987, Kaladp0011s0999, Kaladp0011s1004, Kaladp0011s1009, Kaladp0011s1017, Kaladp0011s1020, Kaladp0011s1023, Kaladp0011s1024, Kaladp0011s1029, Kaladp0011s1034, Kaladp0011s1036, Kaladp0011s1050, Kaladp0011s1059, Kaladp0011s1066, Kaladp0011s1073, Kaladp0011s1074,
Kaladp0011s1075, Kaladp0011s1080, Kaladp0011s1082, Kaladp0011s1089, Kaladp0011s1090, Kaladp0011s1097, Kaladp0011s1114, Kaladp0011s1119, Kaladp0011s1144, Kaladp0011s1146, Kaladp0011s1153, Kaladp0011s1154, Kaladp0011s1166, Kaladp0011s1172, Kaladp0011s1181, Kaladp0011s1183, Kaladp0011s1187, Kaladp0011s1191, Kaladp0011s1194, Kaladp0011s1195, Kaladp0011s1199, Kaladp0011s1202, Kaladp0011s1211, Kaladp0011s1219, Kaladp0011s1223,
Kaladp0011s1229, Kaladp0011s1231, Kaladp0011s1233, Kaladp0011s1234, Kaladp0011s1238, Kaladp0011s1239, Kaladp0011s1254, Kaladp0011s1260, Kaladp0011s1266, Kaladp0011s1267, Kaladp0011s1287, Kaladp0011s1299, Kaladp0011s1303, Kaladp0011s1307, Kaladp0011s1309, Kaladp0011s1322, Kaladp0011s1339, Kaladp0011s1355, Kaladp0011s1360, Kaladp0011s1361, Kaladp0011s1368, Kaladp0011s1369, Kaladp0011s1370, Kaladp0012s0017, Kaladp0012s0022,
Kaladp0012s0031, Kaladp0012s0039, Kaladp0012s0040, Kaladp0012s0042, Kaladp0012s0044, Kaladp0012s0054, Kaladp0012s0059, Kaladp0012s0063, Kaladp0012s0067, Kaladp0012s0072, Kaladp0012s0080, Kaladp0012s0082, Kaladp0012s0085, Kaladp0012s0086, Kaladp0012s0111, Kaladp0012s0112, Kaladp0012s0120, Kaladp0013s0001, Kaladp0013s0003, Kaladp0013s0012, Kaladp0013s0015, Kaladp0013s0021, Kaladp0013s0034, Kaladp0014s0005, Kaladp0014s0006,
Kaladp0014s0018, Kaladp0014s0019, Kaladp0014s0031, Kaladp0014s0033, Kaladp0014s0034, Kaladp0014s0037, Kaladp0014s0038, Kaladp0014s0042, Kaladp0015s0004, Kaladp0015s0005, Kaladp0015s0013, Kaladp0015s0031, Kaladp0015s0037, Kaladp0015s0040, Kaladp0015s0044, Kaladp0015s0084, Kaladp0015s0087, Kaladp0015s0088, Kaladp0015s0094, Kaladp0015s0105, Kaladp0015s0115, Kaladp0015s0116, Kaladp0015s0118, Kaladp0015s0124, Kaladp0015s0126,
Kaladp0015s0127, Kaladp0015s0128, Kaladp0015s0131, Kaladp0015s0134, Kaladp0015s0148, Kaladp0015s0150, Kaladp0015s0159, Kaladp0015s0164, Kaladp0015s0166, Kaladp0015s0175, Kaladp0015s0179, Kaladp0015s0182, Kaladp0015s0186, Kaladp0015s0193, Kaladp0015s0195, Kaladp0015s0196, Kaladp0015s0197, Kaladp0015s0201, Kaladp0015s0216, Kaladp0015s0220, Kaladp0016s0006, Kaladp0016s0007, Kaladp0016s0014, Kaladp0016s0019, Kaladp0016s0027,
Kaladp0016s0028, Kaladp0016s0031, Kaladp0016s0050, Kaladp0016s0083, Kaladp0016s0087, Kaladp0016s0092, Kaladp0016s0097, Kaladp0016s0098, Kaladp0016s0099, Kaladp0016s0100, Kaladp0016s0112, Kaladp0016s0118, Kaladp0016s0125, Kaladp0016s0132, Kaladp0016s0133, Kaladp0016s0134, Kaladp0016s0136, Kaladp0016s0140, Kaladp0016s0141, Kaladp0016s0145, Kaladp0016s0155, Kaladp0016s0160, Kaladp0016s0165, Kaladp0016s0169, Kaladp0016s0174,
Kaladp0016s0184, Kaladp0016s0190, Kaladp0016s0191, Kaladp0016s0192, Kaladp0016s0194, Kaladp0016s0197, Kaladp0016s0198, Kaladp0016s0199, Kaladp0016s0202, Kaladp0016s0205, Kaladp0016s0216, Kaladp0016s0221, Kaladp0016s0224, Kaladp0016s0225, Kaladp0016s0233, Kaladp0016s0239, Kaladp0016s0248, Kaladp0016s0258, Kaladp0016s0260, Kaladp0016s0264, Kaladp0016s0267, Kaladp0016s0272, Kaladp0016s0277, Kaladp0016s0278, Kaladp0016s0288,
Kaladp0016s0297, Kaladp0016s0299, Kaladp0016s0301, Kaladp0016s0323, Kaladp0016s0333, Kaladp0016s0337, Kaladp0016s0339, Kaladp0016s0340, Kaladp0016s0341, Kaladp0016s0343, Kaladp0016s0346, Kaladp0016s0350, Kaladp0016s0359, Kaladp0016s0362, Kaladp0016s0371, Kaladp0016s0377, Kaladp0016s0380, Kaladp0016s0389, Kaladp0016s0394, Kaladp0016s0399, Kaladp0017s0007, Kaladp0017s0009, Kaladp0017s0018, Kaladp0017s0019, Kaladp0018s0003,
Kaladp0018s0005, Kaladp0018s0011, Kaladp0018s0013, Kaladp0018s0024, Kaladp0018s0032, Kaladp0018s0033, Kaladp0018s0034, Kaladp0018s0038, Kaladp0018s0039, Kaladp0018s0043, Kaladp0018s0046, Kaladp0018s0067, Kaladp0018s0072, Kaladp0018s0080, Kaladp0018s0100, Kaladp0018s0102, Kaladp0018s0104, Kaladp0018s0105, Kaladp0018s0107, Kaladp0018s0108, Kaladp0018s0116, Kaladp0018s0118, Kaladp0018s0119, Kaladp0018s0120, Kaladp0018s0121,
Kaladp0018s0123, Kaladp0018s0129, Kaladp0018s0133, Kaladp0018s0134, Kaladp0018s0135, Kaladp0018s0141, Kaladp0018s0145, Kaladp0018s0153, Kaladp0018s0154, Kaladp0018s0158, Kaladp0018s0163, Kaladp0018s0170, Kaladp0018s0173, Kaladp0018s0174, Kaladp0018s0177, Kaladp0018s0178, Kaladp0018s0179, Kaladp0018s0180, Kaladp0018s0184, Kaladp0018s0187, Kaladp0018s0191, Kaladp0018s0192, Kaladp0018s0193, Kaladp0018s0195, Kaladp0018s0199,
Kaladp0018s0200, Kaladp0018s0207, Kaladp0018s0212, Kaladp0018s0216, Kaladp0018s0217, Kaladp0018s0226, Kaladp0018s0228, Kaladp0018s0235, Kaladp0018s0239, Kaladp0018s0242, Kaladp0018s0259, Kaladp0018s0260, Kaladp0018s0265, Kaladp0018s0280, Kaladp0018s0286, Kaladp0018s0294, Kaladp0018s0295, Kaladp0018s0299, Kaladp0018s0300, Kaladp0018s0309, Kaladp0019s0002, Kaladp0019s0010, Kaladp0019s0012, Kaladp0019s0014, Kaladp0019s0015,
Kaladp0019s0022, Kaladp0019s0042, Kaladp0019s0069, Kaladp0019s0076, Kaladp0019s0078, Kaladp0019s0082, Kaladp0019s0096, Kaladp0019s0119, Kaladp0019s0122, Kaladp0019s0127, Kaladp0019s0128, Kaladp0019s0130, Kaladp0019s0132, Kaladp0019s0136, Kaladp0019s0137, Kaladp0019s0148, Kaladp0019s0150, Kaladp0020s0006, Kaladp0020s0007, Kaladp0020s0008, Kaladp0020s0012, Kaladp0020s0013, Kaladp0020s0014, Kaladp0020s0016, Kaladp0020s0017,
Kaladp0020s0018, Kaladp0020s0023, Kaladp0020s0024, Kaladp0020s0025, Kaladp0020s0029, Kaladp0020s0039, Kaladp0020s0063, Kaladp0020s0078, Kaladp0020s0081, Kaladp0020s0086, Kaladp0020s0094, Kaladp0020s0097, Kaladp0020s0104, Kaladp0020s0108, Kaladp0020s0114, Kaladp0020s0115, Kaladp0020s0116, Kaladp0020s0128, Kaladp0020s0141, Kaladp0020s0143, Kaladp0020s0152, Kaladp0020s0153, Kaladp0020s0160, Kaladp0020s0161, Kaladp0020s0166,
Kaladp0020s0180, Kaladp0020s0183, Kaladp0020s0185, Kaladp0020s0186, Kaladp0020s0192, Kaladp0020s0193, Kaladp0020s0195, Kaladp0020s0200, Kaladp0020s0201, Kaladp0020s0202, Kaladp0020s0205, Kaladp0020s0217, Kaladp0020s0222, Kaladp0020s0228, Kaladp0021s0007, Kaladp0021s0010, Kaladp0021s0012, Kaladp0021s0064, Kaladp0021s0070, Kaladp0021s0071, Kaladp0021s0072, Kaladp0021s0075, Kaladp0021s0076, Kaladp0021s0083, Kaladp0021s0092,
Kaladp0021s0093, Kaladp0021s0096, Kaladp0021s0106, Kaladp0021s0112, Kaladp0022s0007, Kaladp0022s0009, Kaladp0022s0014, Kaladp0022s0029, Kaladp0022s0030, Kaladp0022s0034, Kaladp0022s0043, Kaladp0022s0047, Kaladp0022s0052, Kaladp0022s0056, Kaladp0022s0057, Kaladp0022s0058, Kaladp0022s0074, Kaladp0022s0078, Kaladp0022s0084, Kaladp0022s0091, Kaladp0022s0092, Kaladp0022s0105, Kaladp0022s0108, Kaladp0022s0110, Kaladp0022s0118,
Kaladp0022s0119, Kaladp0022s0128, Kaladp0022s0131, Kaladp0022s0132, Kaladp0022s0144, Kaladp0022s0151, Kaladp0022s0161, Kaladp0022s0178, Kaladp0022s0188, Kaladp0022s0193, Kaladp0022s0208, Kaladp0022s0211, Kaladp0022s0212, Kaladp0022s0218, Kaladp0022s0230, Kaladp0022s0240, Kaladp0022s0243, Kaladp0022s0245, Kaladp0022s0247, Kaladp0022s0251, Kaladp0023s0007, Kaladp0023s0008, Kaladp0023s0010, Kaladp0023s0011, Kaladp0023s0013,
Kaladp0023s0018, Kaladp0023s0019, Kaladp0023s0025, Kaladp0023s0027, Kaladp0023s0035, Kaladp0023s0039, Kaladp0023s0049, Kaladp0023s0051, Kaladp0023s0059, Kaladp0023s0060, Kaladp0023s0072, Kaladp0023s0073, Kaladp0023s0084, Kaladp0023s0085, Kaladp0023s0088, Kaladp0023s0096, Kaladp0023s0097, Kaladp0023s0099, Kaladp0023s0100, Kaladp0024s0005, Kaladp0024s0010, Kaladp0024s0012, Kaladp0024s0014, Kaladp0024s0018, Kaladp0024s0023,
Kaladp0024s0024, Kaladp0024s0028, Kaladp0024s0066, Kaladp0024s0069, Kaladp0024s0081, Kaladp0024s0097, Kaladp0024s0098, Kaladp0024s0102, Kaladp0024s0114, Kaladp0024s0116, Kaladp0024s0118, Kaladp0024s0119, Kaladp0024s0126, Kaladp0024s0137, Kaladp0024s0138, Kaladp0024s0140, Kaladp0024s0145, Kaladp0024s0151, Kaladp0024s0153, Kaladp0024s0159, Kaladp0024s0161, Kaladp0024s0164, Kaladp0024s0169, Kaladp0024s0177, Kaladp0024s0178,
Kaladp0024s0193, Kaladp0024s0197, Kaladp0024s0200, Kaladp0024s0205, Kaladp0024s0211, Kaladp0024s0218, Kaladp0024s0220, Kaladp0024s0223, Kaladp0024s0229, Kaladp0024s0235, Kaladp0024s0237, Kaladp0024s0238, Kaladp0024s0239, Kaladp0024s0242, Kaladp0024s0243, Kaladp0024s0246, Kaladp0024s0249, Kaladp0024s0250, Kaladp0024s0268, Kaladp0024s0269, Kaladp0024s0270, Kaladp0024s0272, Kaladp0024s0281, Kaladp0024s0286, Kaladp0024s0290,
Kaladp0024s0296, Kaladp0024s0307, Kaladp0024s0312, Kaladp0024s0324, Kaladp0024s0325, Kaladp0024s0331, Kaladp0024s0334, Kaladp0024s0335, Kaladp0024s0337, Kaladp0024s0352, Kaladp0024s0357, Kaladp0024s0364, Kaladp0024s0366, Kaladp0024s0383, Kaladp0024s0385, Kaladp0024s0386, Kaladp0024s0394, Kaladp0024s0404, Kaladp0024s0409, Kaladp0024s0412, Kaladp0024s0413, Kaladp0024s0415, Kaladp0024s0421, Kaladp0024s0424, Kaladp0024s0428,
Kaladp0024s0434, Kaladp0024s0435, Kaladp0024s0436, Kaladp0024s0442, Kaladp0024s0445, Kaladp0024s0452, Kaladp0024s0457, Kaladp0024s0459, Kaladp0024s0463, Kaladp0024s0471, Kaladp0024s0472, Kaladp0024s0478, Kaladp0024s0481, Kaladp0024s0487, Kaladp0024s0488, Kaladp0024s0490, Kaladp0024s0491, Kaladp0024s0492, Kaladp0024s0494, Kaladp0024s0499, Kaladp0024s0502, Kaladp0024s0504, Kaladp0024s0505, Kaladp0024s0506, Kaladp0024s0509,
Kaladp0024s0513, Kaladp0024s0515, Kaladp0024s0517, Kaladp0024s0526, Kaladp0024s0541, Kaladp0024s0560, Kaladp0024s0583, Kaladp0024s0584, Kaladp0024s0585, Kaladp0024s0591, Kaladp0024s0612, Kaladp0024s0615, Kaladp0024s0619, Kaladp0024s0621, Kaladp0024s0630, Kaladp0024s0635, Kaladp0024s0636, Kaladp0024s0641, Kaladp0024s0648, Kaladp0024s0653, Kaladp0024s0663, Kaladp0024s0665, Kaladp0024s0677, Kaladp0024s0679, Kaladp0024s0708,
Kaladp0024s0709, Kaladp0024s0710, Kaladp0024s0711, Kaladp0024s0713, Kaladp0024s0714, Kaladp0024s0718, Kaladp0024s0720, Kaladp0024s0722, Kaladp0024s0724, Kaladp0024s0725, Kaladp0024s0729, Kaladp0024s0734, Kaladp0024s0735, Kaladp0024s0738, Kaladp0024s0739, Kaladp0024s0744, Kaladp0024s0745, Kaladp0024s0748, Kaladp0024s0762, Kaladp0024s0765, Kaladp0024s0770, Kaladp0024s0779, Kaladp0024s0791, Kaladp0024s0797, Kaladp0024s0801,
Kaladp0024s0802, Kaladp0024s0806, Kaladp0024s0826, Kaladp0024s0829, Kaladp0024s0835, Kaladp0024s0839, Kaladp0024s0841, Kaladp0024s0850, Kaladp0024s0851, Kaladp0024s0861, Kaladp0024s0869, Kaladp0024s0872, Kaladp0024s0873, Kaladp0024s0878, Kaladp0024s0881, Kaladp0024s0895, Kaladp0024s0896, Kaladp0024s0906, Kaladp0024s0908, Kaladp0024s0914, Kaladp0024s0917, Kaladp0024s0919, Kaladp0024s0928, Kaladp0024s0929, Kaladp0024s0959,
Kaladp0024s0961, Kaladp0024s0969, Kaladp0024s0978, Kaladp0024s0984, Kaladp0024s0985, Kaladp0024s0990, Kaladp0024s0995, Kaladp0024s0996, Kaladp0024s0997, Kaladp0024s0999, Kaladp0025s0022, Kaladp0025s0041, Kaladp0025s0046, Kaladp0025s0048, Kaladp0026s0008, Kaladp0026s0013, Kaladp0026s0015, Kaladp0026s0019, Kaladp0026s0023, Kaladp0026s0034, Kaladp0026s0036, Kaladp0026s0050, Kaladp0026s0055, Kaladp0026s0058, Kaladp0026s0059,
Kaladp0026s0077, Kaladp0026s0085, Kaladp0026s0087, Kaladp0026s0101, Kaladp0026s0105, Kaladp0026s0107, Kaladp0026s0115, Kaladp0026s0125, Kaladp0026s0133, Kaladp0026s0134, Kaladp0026s0165, Kaladp0027s0004, Kaladp0027s0026, Kaladp0027s0034, Kaladp0027s0036, Kaladp0027s0040, Kaladp0027s0044, Kaladp0027s0045, Kaladp0027s0049, Kaladp0027s0063, Kaladp0027s0065, Kaladp0027s0066, Kaladp0027s0068, Kaladp0027s0079, Kaladp0027s0089,
Kaladp0028s0009, Kaladp0028s0021, Kaladp0028s0025, Kaladp0028s0033, Kaladp0028s0045, Kaladp0028s0050, Kaladp0028s0055, Kaladp0028s0066, Kaladp0028s0067, Kaladp0028s0069, Kaladp0028s0070, Kaladp0028s0075, Kaladp0028s0084, Kaladp0028s0086, Kaladp0028s0087, Kaladp0028s0089, Kaladp0028s0092, Kaladp0028s0096, Kaladp0028s0097, Kaladp0029s0008, Kaladp0029s0014, Kaladp0029s0015, Kaladp0029s0030, Kaladp0029s0031, Kaladp0029s0032,
Kaladp0029s0037, Kaladp0029s0047, Kaladp0029s0048, Kaladp0029s0064, Kaladp0029s0070, Kaladp0029s0079, Kaladp0029s0089, Kaladp0029s0102, Kaladp0029s0103, Kaladp0029s0104, Kaladp0029s0108, Kaladp0029s0112, Kaladp0029s0116, Kaladp0029s0127, Kaladp0029s0130, Kaladp0029s0143, Kaladp0029s0147, Kaladp0029s0154, Kaladp0029s0158, Kaladp0029s0159, Kaladp0029s0161, Kaladp0029s0167, Kaladp0029s0174, Kaladp0030s0018, Kaladp0030s0028,
Kaladp0030s0044, Kaladp0030s0045, Kaladp0030s0046, Kaladp0030s0049, Kaladp0030s0056, Kaladp0030s0058, Kaladp0030s0059, Kaladp0030s0064, Kaladp0030s0067, Kaladp0030s0070, Kaladp0030s0072, Kaladp0030s0073, Kaladp0030s0076, Kaladp0030s0079, Kaladp0030s0080, Kaladp0030s0086, Kaladp0030s0107, Kaladp0030s0121, Kaladp0030s0144, Kaladp0030s0151, Kaladp0030s0152, Kaladp0030s0153, Kaladp0031s0002, Kaladp0031s0007, Kaladp0031s0018,
Kaladp0031s0023, Kaladp0031s0033, Kaladp0031s0036, Kaladp0031s0040, Kaladp0031s0045, Kaladp0031s0046, Kaladp0031s0051, Kaladp0031s0059, Kaladp0031s0062, Kaladp0031s0067, Kaladp0031s0074, Kaladp0031s0080, Kaladp0031s0081, Kaladp0031s0088, Kaladp0031s0091, Kaladp0031s0093, Kaladp0031s0096, Kaladp0031s0097, Kaladp0031s0102, Kaladp0031s0114, Kaladp0031s0122, Kaladp0031s0132, Kaladp0031s0133, Kaladp0031s0134, Kaladp0031s0135,
Kaladp0031s0136, Kaladp0031s0161, Kaladp0032s0004, Kaladp0032s0007, Kaladp0032s0027, Kaladp0032s0031, Kaladp0032s0035, Kaladp0032s0040, Kaladp0032s0064, Kaladp0032s0066, Kaladp0032s0067, Kaladp0032s0068, Kaladp0032s0070, Kaladp0032s0079, Kaladp0032s0083, Kaladp0032s0095, Kaladp0032s0107, Kaladp0032s0116, Kaladp0032s0119, Kaladp0032s0120, Kaladp0032s0123, Kaladp0032s0126, Kaladp0032s0144, Kaladp0032s0155, Kaladp0032s0158,
Kaladp0032s0169, Kaladp0032s0173, Kaladp0032s0179, Kaladp0032s0180, Kaladp0032s0192, Kaladp0032s0193, Kaladp0032s0198, Kaladp0032s0199, Kaladp0032s0214, Kaladp0032s0227, Kaladp0032s0242, Kaladp0032s0246, Kaladp0032s0262, Kaladp0032s0266, Kaladp0032s0268, Kaladp0032s0269, Kaladp0032s0272, Kaladp0032s0274, Kaladp0032s0276, Kaladp0032s0283, Kaladp0032s0285, Kaladp0032s0287, Kaladp0032s0295, Kaladp0032s0299, Kaladp0032s0322,
Kaladp0032s0325, Kaladp0032s0327, Kaladp0032s0329, Kaladp0032s0331, Kaladp0032s0357, Kaladp0032s0366, Kaladp0032s0367, Kaladp0032s0370, Kaladp0032s0372, Kaladp0032s0374, Kaladp0032s0380, Kaladp0032s0403, Kaladp0032s0422, Kaladp0032s0439, Kaladp0032s0442, Kaladp0032s0445, Kaladp0032s0446, Kaladp0032s0456, Kaladp0033s0004, Kaladp0033s0008, Kaladp0033s0027, Kaladp0033s0029, Kaladp0033s0030, Kaladp0033s0032, Kaladp0033s0033,
Kaladp0033s0043, Kaladp0033s0044, Kaladp0033s0056, Kaladp0033s0059, Kaladp0033s0060, Kaladp0033s0066, Kaladp0033s0072, Kaladp0033s0081, Kaladp0033s0090, Kaladp0033s0093, Kaladp0033s0103, Kaladp0033s0113, Kaladp0033s0124, Kaladp0033s0125, Kaladp0033s0134, Kaladp0033s0137, Kaladp0033s0143, Kaladp0033s0151, Kaladp0033s0159, Kaladp0033s0164, Kaladp0033s0165, Kaladp0033s0169, Kaladp0033s0180, Kaladp0033s0186, Kaladp0033s0191,
Kaladp0033s0192, Kaladp0033s0196, Kaladp0033s0197, Kaladp0033s0198, Kaladp0033s0200, Kaladp0033s0209, Kaladp0033s0225, Kaladp0033s0227, Kaladp0033s0230, Kaladp0033s0233, Kaladp0033s0234, Kaladp0033s0239, Kaladp0033s0240, Kaladp0033s0242, Kaladp0033s0243, Kaladp0033s0245, Kaladp0033s0255, Kaladp0033s0262, Kaladp0033s0267, Kaladp0033s0273, Kaladp0033s0281, Kaladp0033s0282, Kaladp0033s0289, Kaladp0033s0298, Kaladp0033s0310,
Kaladp0033s0314, Kaladp0033s0330, Kaladp0033s0333, Kaladp0033s0341, Kaladp0034s0004, Kaladp0034s0018, Kaladp0034s0019, Kaladp0034s0022, Kaladp0034s0025, Kaladp0034s0035, Kaladp0034s0041, Kaladp0034s0046, Kaladp0034s0052, Kaladp0034s0054, Kaladp0034s0055, Kaladp0034s0056, Kaladp0034s0059, Kaladp0034s0060, Kaladp0034s0066, Kaladp0034s0067, Kaladp0034s0068, Kaladp0034s0069, Kaladp0034s0075, Kaladp0034s0096, Kaladp0034s0099,
Kaladp0034s0112, Kaladp0034s0118, Kaladp0034s0119, Kaladp0034s0131, Kaladp0034s0132, Kaladp0034s0138, Kaladp0034s0139, Kaladp0034s0141, Kaladp0034s0145, Kaladp0034s0149, Kaladp0034s0160, Kaladp0034s0165, Kaladp0034s0181, Kaladp0034s0183, Kaladp0034s0197, Kaladp0034s0203, Kaladp0034s0210, Kaladp0034s0213, Kaladp0034s0214, Kaladp0034s0226, Kaladp0034s0231, Kaladp0034s0236, Kaladp0034s0237, Kaladp0034s0241, Kaladp0035s0006,
Kaladp0035s0010, Kaladp0035s0018, Kaladp0035s0026, Kaladp0035s0027, Kaladp0035s0033, Kaladp0035s0047, Kaladp0035s0056, Kaladp0035s0070, Kaladp0035s0071, Kaladp0035s0073, Kaladp0036s0004, Kaladp0036s0016, Kaladp0036s0024, Kaladp0036s0037, Kaladp0036s0039, Kaladp0036s0042, Kaladp0036s0043, Kaladp0036s0060, Kaladp0036s0062, Kaladp0036s0063, Kaladp0036s0064, Kaladp0036s0079, Kaladp0036s0096, Kaladp0036s0105, Kaladp0036s0112,
Kaladp0036s0117, Kaladp0036s0130, Kaladp0036s0132, Kaladp0036s0134, Kaladp0036s0139, Kaladp0036s0142, Kaladp0036s0159, Kaladp0036s0175, Kaladp0036s0181, Kaladp0036s0202, Kaladp0036s0203, Kaladp0036s0204, Kaladp0036s0205, Kaladp0036s0206, Kaladp0036s0217, Kaladp0036s0221, Kaladp0036s0222, Kaladp0036s0228, Kaladp0036s0237, Kaladp0036s0243, Kaladp0036s0255, Kaladp0036s0256, Kaladp0036s0263, Kaladp0036s0264, Kaladp0036s0268,
Kaladp0036s0281, Kaladp0036s0282, Kaladp0036s0284, Kaladp0036s0285, Kaladp0036s0287, Kaladp0036s0289, Kaladp0036s0294, Kaladp0036s0302, Kaladp0036s0304, Kaladp0036s0315, Kaladp0036s0319, Kaladp0037s0006, Kaladp0037s0010, Kaladp0037s0014, Kaladp0037s0023, Kaladp0037s0027, Kaladp0037s0029, Kaladp0037s0031, Kaladp0037s0032, Kaladp0037s0036, Kaladp0037s0039, Kaladp0037s0042, Kaladp0037s0043, Kaladp0037s0047, Kaladp0037s0049,
Kaladp0037s0051, Kaladp0037s0052, Kaladp0037s0058, Kaladp0037s0061, Kaladp0037s0063, Kaladp0037s0068, Kaladp0037s0084, Kaladp0037s0104, Kaladp0037s0105, Kaladp0037s0119, Kaladp0037s0124, Kaladp0037s0125, Kaladp0037s0131, Kaladp0037s0136, Kaladp0037s0140, Kaladp0037s0146, Kaladp0037s0150, Kaladp0037s0152, Kaladp0037s0154, Kaladp0037s0155, Kaladp0037s0160, Kaladp0037s0164, Kaladp0037s0165, Kaladp0037s0166, Kaladp0037s0168,
Kaladp0037s0179, Kaladp0037s0180, Kaladp0037s0187, Kaladp0037s0190, Kaladp0037s0191, Kaladp0037s0196, Kaladp0037s0197, Kaladp0037s0198, Kaladp0037s0204, Kaladp0037s0205, Kaladp0037s0208, Kaladp0037s0213, Kaladp0037s0215, Kaladp0037s0222, Kaladp0037s0225, Kaladp0037s0226, Kaladp0037s0227, Kaladp0037s0230, Kaladp0037s0243, Kaladp0037s0244, Kaladp0037s0250, Kaladp0037s0253, Kaladp0037s0262, Kaladp0037s0277, Kaladp0037s0287,
Kaladp0037s0290, Kaladp0037s0312, Kaladp0037s0318, Kaladp0037s0323, Kaladp0037s0328, Kaladp0037s0333, Kaladp0037s0335, Kaladp0037s0337, Kaladp0037s0345, Kaladp0037s0346, Kaladp0037s0347, Kaladp0037s0349, Kaladp0037s0352, Kaladp0037s0356, Kaladp0037s0357, Kaladp0037s0358, Kaladp0037s0363, Kaladp0037s0376, Kaladp0037s0385, Kaladp0037s0388, Kaladp0037s0401, Kaladp0037s0407, Kaladp0037s0409, Kaladp0037s0410, Kaladp0037s0413,
Kaladp0037s0423, Kaladp0037s0427, Kaladp0037s0431, Kaladp0037s0438, Kaladp0037s0439, Kaladp0037s0463, Kaladp0037s0465, Kaladp0037s0466, Kaladp0037s0470, Kaladp0037s0473, Kaladp0037s0478, Kaladp0037s0488, Kaladp0037s0499, Kaladp0037s0504, Kaladp0037s0505, Kaladp0037s0506, Kaladp0037s0512, Kaladp0037s0515, Kaladp0037s0527, Kaladp0037s0531, Kaladp0038s0010, Kaladp0038s0016, Kaladp0038s0029, Kaladp0038s0037, Kaladp0038s0041,
Kaladp0038s0066, Kaladp0038s0071, Kaladp0038s0076, Kaladp0038s0078, Kaladp0038s0083, Kaladp0038s0088, Kaladp0038s0089, Kaladp0038s0092, Kaladp0038s0094, Kaladp0038s0101, Kaladp0038s0114, Kaladp0038s0117, Kaladp0038s0127, Kaladp0038s0138, Kaladp0038s0143, Kaladp0038s0144, Kaladp0038s0148, Kaladp0039s0024, Kaladp0039s0026, Kaladp0039s0034, Kaladp0039s0037, Kaladp0039s0076, Kaladp0039s0085, Kaladp0039s0099, Kaladp0039s0100,
Kaladp0039s0114, Kaladp0039s0117, Kaladp0039s0119, Kaladp0039s0123, Kaladp0039s0125, Kaladp0039s0132, Kaladp0039s0148, Kaladp0039s0150, Kaladp0039s0158, Kaladp0039s0182, Kaladp0039s0192, Kaladp0039s0195, Kaladp0039s0196, Kaladp0039s0203, Kaladp0039s0205, Kaladp0039s0213, Kaladp0039s0219, Kaladp0039s0225, Kaladp0039s0231, Kaladp0039s0233, Kaladp0039s0246, Kaladp0039s0249, Kaladp0039s0250, Kaladp0039s0253, Kaladp0039s0258,
Kaladp0039s0265, Kaladp0039s0267, Kaladp0039s0278, Kaladp0039s0283, Kaladp0039s0295, Kaladp0039s0296, Kaladp0039s0298, Kaladp0039s0301, Kaladp0039s0302, Kaladp0039s0306, Kaladp0039s0336, Kaladp0039s0337, Kaladp0039s0339, Kaladp0039s0343, Kaladp0039s0355, Kaladp0039s0362, Kaladp0039s0370, Kaladp0039s0373, Kaladp0039s0380, Kaladp0039s0385, Kaladp0039s0388, Kaladp0039s0399, Kaladp0039s0401, Kaladp0039s0406, Kaladp0039s0409

Regulon: Kaladp0037s0181 targets
